A KEGG organism pathway
Organism: Leishmania martiniquensis (Eukaryotes > Protists > Euglenozoa > Kinetoplasts)
Projected from a reference pathway through KEGG orthologs, so not all of it need apply to this organism.

[Reaction sequence 1 (genes listed for only part of it)]
1. Palmitoyl-CoA => 3-Dehydrosphinganine. Palmitoyl-CoA + L-Serine <=> 3-Dehydrosphinganine + CoA + CO2 (R01281, EC 2.3.1.50). Catalysed by serine palmitoyltransferase: LSCM1_00789 (92510939), LSCM1_02401 (92512496).
2. 3-Dehydrosphinganine => Sphinganine. Sphinganine + NADP+ <=> 3-Dehydrosphinganine + NADPH + H+ (R02978, EC 1.1.1.102). Catalysed by 3-dehydrosphinganine reductase: LSCM1_00790 (92510940).
3. Sphinganine => Dihydroceramide. Reaction R06517. No gene is listed for this step.
4. Dihydroceramide => N-Acylsphingosine. Dihydroceramide + 2 Ferrocytochrome b5 + Oxygen + 2 H+ <=> N-Acylsphingosine + 2 Ferricytochrome b5 + 2 H2O (R06519, EC 1.14.19.17). Catalysed by sphingolipid 4-desaturase/C4-monooxygenase: LSCM1_04176 (92514208).
5. N-Acylsphingosine => Sphingosine. Reaction R01494. No gene is listed for this step.

[Further reactions]
  Sphingosine 1-phosphate => Ethanolamine phosphate. Sphingosine 1-phosphate <=> Ethanolamine phosphate + Hexadecenal (R06516, EC 4.1.2.27). Catalysed by sphinganine-1-phosphate aldolase: LSCM1_03853 (92513898).
  Sphinganine 1-phosphate => Ethanolamine phosphate. Sphinganine 1-phosphate <=> Ethanolamine phosphate + Hexadecanal (R02464, EC 4.1.2.27). Catalysed by sphinganine-1-phosphate aldolase: LSCM1_03853.
  Sphinganine 1-phosphate => Sphinganine. Sphinganine 1-phosphate + H2O <=> Sphinganine + Orthophosphate (R06520, EC 3.1.3.4). Catalysed by phospholipid phosphatase: LSCM1_06689 (92516611).
  Ceramide 1-phosphate => N-Acylsphingosine. Ceramide 1-phosphate + H2O <=> N-Acylsphingosine + Orthophosphate (R06522, EC 3.1.3.4). Catalysed by phospholipid phosphatase: LSCM1_06689.
  N-Acylsphingosine <=> Sphingomyelin. N-Acylsphingosine + Phosphatidylcholine <=> Sphingomyelin + 1,2-Diacyl-sn-glycerol (R08969, EC 2.7.8.27). Catalysed by sphingomyelin synthase / ceramide phosphoethanolamine synthase / phosphatidylethanolamine phospholipase C: LSCM1_01259 (92511393).
  N-Acylsphingosine => Ceramide phosphoethanolamine. Phosphatidylethanolamine + N-Acylsphingosine <=> Ceramide phosphoethanolamine + 1,2-Diacyl-sn-glycerol (R13541, EC 2.7.8.48). Catalysed by sphingomyelin synthase / ceramide phosphoethanolamine synthase / phosphatidylethanolamine phospholipase C: LSCM1_01259.
  Sphingosine 1-phosphate => Sphingosine. Sphingosine 1-phosphate + H2O <=> Sphingosine + Orthophosphate (R06521, EC 3.1.3.4). Catalysed by phospholipid phosphatase: LSCM1_06689.

The pathway described above: Sphingolipid metabolism - Leishmania martiniquensis
KEGG pathway lmat00600
Class: Metabolism > Lipid metabolism
